Organism: Plasmodium falciparum 3D7. Proteins placed by automatic annotation (unreviewed entries).

Member: deoxyhypusine monooxygenase (EC 1.14.99.29). Genes: PF3D7_1302600 (Q8I701)
  [eIF5A protein]-deoxyhypusine + AH2 + O2 = [eIF5A protein]-hypusine + A + H2O [RHEA:14101]

Pathway: eIF5A hypusination (protein modification) in Plasmodium falciparum 3D7.
